Galactose metabolism in Alistipes [Bacteroidales] bacterium 55 9 (metagenomic species pangenome msp_0636)
Subsystem of Gut microbiome atlas model msp_0636, a genome-scale metabolic model of Alistipes [Bacteroidales] bacterium 55 9 (metagenomic species pangenome msp_0636). It holds 19 reactions.
The model file names no subsystems; reactions are grouped by the subsystem or pathway that their identifiers have in BiGG, VMH, KEGG or MetaCyc, so a group may be only a fragment of its pathway.

1. UDPglucose 4-epimerase (rxn00214), EC 5.1.3.2
   UDP-glucose <-> UDP-galactose  (cytosol)

2. UDP-D-galactopyranose furanomutase (rxn00358), EC 5.4.99.9
   UDP-galactose <-> UDP-D-galacto-1,4-furanose  (cytosol)

3. UDPglucose:alpha-D-galactose-1-phosphate uridylyltransferase (rxn00701), EC 2.7.7.12
   UDP-glucose + D-Galactose 1-phosphate <-> UDP-galactose + Glucose-1-phosphate  (cytosol)

4. Galactosylglycerol galactohydrolase (rxn00819), EC 3.2.1.22
   H2O + Galactosylglycerol -> Glycerol + Galactose  (cytosol)

5. ATP:D-galactose 1-phosphotransferase (rxn00808), EC 2.7.1.6
   ATP + Galactose -> ADP + D-Galactose 1-phosphate  (cytosol)

6. 1-alpha-D-Galactosyl-myo-inositol galactohydrolase (rxn00890), EC 3.2.1.22
   H2O + Galactinol -> Galactose + L-Inositol  (cytosol)

7. Epimelibiose galactohydrolase (rxn00977), EC 3.2.1.22
   H2O + Epimelibiose -> Galactose + D-Mannose  (cytosol)

8. Melibiitol galactohydrolase (rxn02093), EC 3.2.1.22
   H2O + Melibiitol -> Galactose + Sorbitol  (cytosol)

9. ATP:D-tagatose-6-phosphate 1-phosphotransferase (rxn02314), EC 2.7.1.11, 2.7.1.144, 2.7.1.145, 2.7.1.56
   ATP + D-Tagatose 6-phosphate -> ADP + D-Tagatose 1,6-biphosphate  (cytosol)

10. ITP:D-Tagatose 6-phosphate 1-phosphotransferase (rxn02317), EC 2.7.1.11
   ITP + D-Tagatose 6-phosphate <-> IDP + D-Tagatose 1,6-biphosphate  (cytosol)

11. CTP:D-Tagatose 6-phosphate 1-phosphotransferase (rxn02315), EC 2.7.1.11
   CTP + D-Tagatose 6-phosphate -> CDP + D-Tagatose 1,6-biphosphate  (cytosol)

12. UTP:D-Tagatose 6-phosphate 1-phosphotransferase (rxn02316), EC 2.7.1.11
   UTP + D-Tagatose 6-phosphate -> UDP + D-Tagatose 1,6-biphosphate  (cytosol)

13. a-galactosidase (stachyose) (rxn02596), EC 3.2.1.22
   H2O + Stachyose -> Galactose + Melitose  (cytosol)

14. Raffinose galactohydrolase (rxn00818), EC 3.2.1.22
   H2O + Melitose -> Sucrose + Galactose  (cytosol)

15. alpha-D-Glucoside glucohydrolase (rxn00575), EC 3.2.1.20, 3.2.1.26, 3.2.1.48
   H2O + Sucrose -> D-Glucose + D-Fructose  (cytosol)

16. Raffinose fructohydrolase (rxn01737), EC 3.2.1.26
   H2O + Melitose -> D-Fructose + Melibiose  (cytosol)

17. alpha-D-Glucoside glucohydrolase (rxn00817), EC 3.2.1.20, 3.2.1.22
   H2O + Melibiose -> D-Glucose + Galactose  (cytosol)

18. Stachyose fructohydrolase (rxn02597), EC 3.2.1.26
   H2O + Stachyose -> D-Fructose + Manninotriose  (cytosol)

19. rxn03838, EC 3.2.1.22
   H2O + Manninotriose -> Galactose + Melibiose  (cytosol)